IMP biosynthesis via de novo pathway in Thermochromatium tepidum ATCC 43061

Class: Purine metabolism. Proteins placed by automatic annotation (unreviewed entries).

Sub-pathway: IMP from 5-formamido-1-(5-phospho-D-ribosyl)imidazole-4-carboxamide
Step 1 of 1: IMP cyclohydrolase (EC 3.5.4.10); phosphoribosylaminoimidazolecarboxamide formyltransferase (EC 2.1.2.3). Genes: purH (E6P07_02230, A0A6I6DWP1)
  IMP + H2O = 5-formamido-1-(5-phospho-D-ribosyl)imidazole-4-carboxamide [RHEA:18445]
  (6R)-10-formyltetrahydrofolate + 5-amino-1-(5-phospho-beta-D-ribosyl)imidazole-4-carboxamide = 5-formamido-1-(5-phospho-D-ribosyl)imidazole-4-carboxamide + (6S)-5,6,7,8-tetrahydrofolate [RHEA:22192]

Sub-pathway: N(1)-(5-phospho-D-ribosyl)glycinamide from 5-phospho-alpha-D-ribose 1-diphosphate
Step 1 of 2: amidophosphoribosyltransferase (EC 2.4.2.14). Genes: purF (E6P07_06780, A0A6I6E4J6)
  5-phospho-beta-D-ribosylamine + L-glutamate + diphosphate = 5-phospho-alpha-D-ribose 1-diphosphate + L-glutamine + H2O [RHEA:14905]
Step 2 of 2: phosphoribosylamine--glycine ligase (EC 6.3.4.13). Genes: purD (E6P07_02220, A0A6I6E2H3)
  5-phospho-beta-D-ribosylamine + glycine + ATP = N(1)-(5-phospho-beta-D-ribosyl)glycinamide + ADP + phosphate + H(+) [RHEA:17453]

Sub-pathway: N(2)-formyl-N(1)-(5-phospho-D-ribosyl)glycinamide from N(1)-(5-phospho-D-ribosyl)glycinamide (10-formyl THF route)
Step 1 of 1: phosphoribosylglycinamide formyltransferase 1 (EC 2.1.2.2). Genes: purN (E6P07_08585, A0A6I6E8X7)
  N(1)-(5-phospho-beta-D-ribosyl)glycinamide + (6R)-10-formyltetrahydrofolate = N(2)-formyl-N(1)-(5-phospho-beta-D-ribosyl)glycinamide + (6S)-5,6,7,8-tetrahydrofolate + H(+) [RHEA:15053]

Sub-pathway: 5-amino-1-(5-phospho-D-ribosyl)imidazole from N(2)-formyl-N(1)-(5-phospho-D-ribosyl)glycinamide
Step 1 of 2: phosphoribosylformylglycinamidine synthase (EC 6.3.5.3). Genes: purL (E6P07_06575, A0A6I6DYK7)
  N(2)-formyl-N(1)-(5-phospho-beta-D-ribosyl)glycinamide + L-glutamine + ATP + H2O = 2-formamido-N(1)-(5-O-phospho-beta-D-ribosyl)acetamidine + L-glutamate + ADP + phosphate + H(+) [RHEA:17129]
Step 2 of 2: phosphoribosylformylglycinamidine cyclo-ligase (EC 6.3.3.1). Genes: purM (E6P07_08580, A0A6I6EIR1)
  2-formamido-N(1)-(5-O-phospho-beta-D-ribosyl)acetamidine + ATP = 5-amino-1-(5-phospho-beta-D-ribosyl)imidazole + ADP + phosphate + H(+) [RHEA:23032]

Sub-pathway: 5-amino-1-(5-phospho-D-ribosyl)imidazole-4-carboxylate from 5-amino-1-(5-phospho-D-ribosyl)imidazole (N5-CAIR route)
Step 1 of 2: 5-(carboxyamino)imidazole ribonucleotide synthase (EC 6.3.4.18). Genes: purK (E6P07_13275, A0A6I6E1M4)
  5-amino-1-(5-phospho-beta-D-ribosyl)imidazole + hydrogencarbonate + ATP = 5-carboxyamino-1-(5-phospho-D-ribosyl)imidazole + ADP + phosphate + 2 H(+) [RHEA:19317]
Step 2 of 2: 5-(carboxyamino)imidazole ribonucleotide mutase (EC 5.4.99.18). Genes: purE (E6P07_13270, A0A6I6EHW1)
  5-carboxyamino-1-(5-phospho-D-ribosyl)imidazole + H(+) = 5-amino-1-(5-phospho-D-ribosyl)imidazole-4-carboxylate [RHEA:13193]

Sub-pathway: 5-amino-1-(5-phospho-D-ribosyl)imidazole-4-carboxamide from 5-amino-1-(5-phospho-D-ribosyl)imidazole-4-carboxylate
Step 1 of 2: phosphoribosylaminoimidazolesuccinocarboxamide synthase (EC 6.3.2.6). Genes: purC (E6P07_01860, A0A6I6DWH9)
  5-amino-1-(5-phospho-D-ribosyl)imidazole-4-carboxylate + L-aspartate + ATP = (2S)-2-[5-amino-1-(5-phospho-beta-D-ribosyl)imidazole-4-carboxamido]succinate + ADP + phosphate + 2 H(+) [RHEA:22628]
Step 2 of 2: adenylosuccinate lyase (EC 4.3.2.2). Genes: purB (E6P07_06595, A0A6I6EHB3)
  (2S)-2-[5-amino-1-(5-phospho-beta-D-ribosyl)imidazole-4-carboxamido]succinate = 5-amino-1-(5-phospho-beta-D-ribosyl)imidazole-4-carboxamide + fumarate [RHEA:23920]
  N(6)-(1,2-dicarboxyethyl)-AMP = fumarate + AMP [RHEA:16853]
